MapMan bin: Amino acid metabolism > biosynthesis > shikimate family > tryptophan > tryptophan synthase heterodimer > subunit alpha
Species: Tarenaya hassleriana
Database: MapMan bin assignment (PLAZA 5.0)
Identifier: 4.1.5.3.5.1
Parent bin: Amino acid metabolism > biosynthesis > shikimate family > tryptophan > tryptophan synthase heterodimer

Genes assigned to this bin (3):
- THA.LOC104804695
- THA.LOC104824174
- THA.LOC104825984
